EMBL GEMs Desulfatitalea tepidiphila S28bF: Transport
Organism: Desulfatitalea tepidiphila S28bF
59 reactions and 62 genes.
The model file names no subsystems; reactions are grouped by the subsystem or pathway that their identifiers have in BiGG, VMH, KEGG or MetaCyc, so a group may be only a fragment of its pathway.

reaction | equation | compartment | EC | gene rule | PMID
2PGLYCt6: 2 Phosphoglycolate transport inout via proton symport | H+ [extracellular space] + 2-Phosphoglycolate [extracellular space] <=> 2-Phosphoglycolate [cytosol] + H+ [cytosol] | several | - | - | -
ALAabc: L-alanine transport via ABC system | ATP [cytosol] + H2O [cytosol] + L-Alanine [extracellular space] => ADP [cytosol] + L-Alanine [cytosol] + H+ [cytosol] + Phosphate [cytosol] | several | - | (WP_054029971.1 and WP_054031729.1 and WP_054033244.1 and WP_054034079.1 and WP_083453250.1) or (WP_054031729.1 and WP_054031730.1 and WP_054031731.1 and WP_054031732.1 and WP_054034079.1) | -
CD2abc1: Cadmium transport out via ABC system | ATP [cytosol] + Cadmium [cytosol] + H2O [cytosol] => ADP [cytosol] + H+ [cytosol] + Phosphate [cytosol] + Cadmium [extracellular space] | several | 3.6.3.46 | WP_083453572.1 | -
CHOLSabc_1: Choline sulfate transport in via ABC system | ATP [cytosol] + H2O [cytosol] + Choline sulfate [extracellular space] => ADP [cytosol] + H+ [cytosol] + Phosphate [cytosol] + Choline sulfate [cytosol] | several | - | - | -
CITt12: Citrate transport in via Ni complex | Citrate [extracellular space] + H+ [extracellular space] + Nickel [extracellular space] => Citrate [cytosol] + H+ [cytosol] + Nickel [cytosol] | several | - | - | -
COBALTt5: Cobalt (Co+2) transport via diffusion (extracellular to cytoplasm) | Co2+ [cytosol] <=> Co2+ [extracellular space] | several | - | WP_054032835.1 | -
DACTt3: Diacetyl transport out via proton antiport | H+ [extracellular space] + Diacetyl [cytosol] => H+ [cytosol] + Diacetyl [extracellular space] | several | - | - | -
DHAt: Dihydroxyacetone transport via facilitated diffusion | Dihydroxyacetone [extracellular space] <=> Dihydroxyacetone [cytosol] | several | - | - | -
FE2abc: Iron (II) transport via ABC system | ATP [cytosol] + H2O [cytosol] + Fe2+ [extracellular space] => ADP [cytosol] + Fe2+ [cytosol] + H+ [cytosol] + Phosphate [cytosol] | several | - | WP_054030796.1 or (WP_054030795.1 and WP_054030796.1) | -
FRUpts: D-fructose transport via PEP:Pyr PTS | Phosphoenolpyruvate [cytosol] + D-Fructose [extracellular space] => D-Fructose 1-phosphate [cytosol] + Pyruvate [cytosol] | several | - | WP_054032001.1 | -
FUMt2r: Fumarate reversible transport via symport | Fumarate [extracellular space] + H+ [extracellular space] <=> Fumarate [cytosol] + H+ [cytosol] | several | - | WP_054032845.1 | -
GALURt2r: D-galacturonate transport via proton symport, reversible | D-Galacturonate [extracellular space] + H+ [extracellular space] <=> D-Galacturonate [cytosol] + H+ [cytosol] | several | - | WP_054029464.1 | -
GLCabc: D-glucose transport via ABC system | ATP [cytosol] + H2O [cytosol] + D-Glucose [extracellular space] => ADP [cytosol] + D-Glucose [cytosol] + H+ [cytosol] + Phosphate [cytosol] | several | 3.6.3.17 | WP_054033455.1 and WP_054033457.1 and WP_054034201.1 | -
GLCURt2r: D-glucuronate transport via proton symport, reversible | D-Glucuronate [extracellular space] + H+ [extracellular space] <=> D-Glucuronate [cytosol] + H+ [cytosol] | several | - | WP_054029464.1 | -
GLUabc: L-glutamate transport via ABC system | ATP [cytosol] + H2O [cytosol] + L-Glutamate [extracellular space] => ADP [cytosol] + L-Glutamate [cytosol] + H+ [cytosol] + Phosphate [cytosol] | several | 3.6.3.21 | WP_054029298.1 and WP_054033350.1 | -
GLY3Pt2: Glycerol 3 phosphate transport in via proton symport | Glycerol 3-phosphate [extracellular space] + H+ [extracellular space] => Glycerol 3-phosphate [cytosol] + H+ [cytosol] | several | - | WP_083453550.1 | -
GLYabcpp: Glycine transport via ABC system | ATP [cytosol] + H2O [cytosol] + Glycine [periplasm] => ADP [cytosol] + Glycine [cytosol] + H+ [cytosol] + Phosphate [cytosol] | several | - | WP_054032781.1 and WP_054032782.1 and WP_054032783.1 and WP_054032784.1 | -
GLYBt2r: Glycine betaine transport via proton symport, reversible | Glycine betaine [extracellular space] + H+ [extracellular space] <=> Glycine betaine [cytosol] + H+ [cytosol] | several | - | WP_054032992.1 | -
GLYC3Pt6: Glycerol-3-phosphate : phosphate antiporter | Phosphate [cytosol] + Glycerol 3-phosphate [extracellular space] => Glycerol 3-phosphate [cytosol] + Phosphate [extracellular space] | several | - | WP_083453550.1 | -
GLYCOGENt: Glycogen transport in | Glycogen [extracellular space] => Glycogen [cytosol] | several | - | - | -
HDCAt2pp: Hexadecanoate transport via proton symport | H+ [periplasm] + Hexadecanoate (n-C16:0) [periplasm] => H+ [cytosol] + Hexadecanoate (n-C16:0) [cytosol] | several | - | WP_054032730.1 | -
HEXSabc: Hexanesulfonate transport via ABC system | ATP [cytosol] + H2O [cytosol] + Hexanesulfonate [extracellular space] => ADP [cytosol] + H+ [cytosol] + Phosphate [cytosol] + Hexanesulfonate [cytosol] | several | - | - | -
HPACt2r: Ydroxyphenylacetate transport in via proton symporter | H+ [extracellular space] + 4-Hydroxyphenylacetate [extracellular space] <=> H+ [cytosol] + 4-Hydroxyphenylacetate [cytosol] | several | - | WP_083453550.1 | -
ID3ACALDt: Indoleacetaldehyde transport  extracellular | Indole 3 acetaldehyde [cytosol] <=> Indole 3 acetaldehyde [extracellular space] | several | - | - | -
ILEabc: L-isoleucine transport via ABC system | ATP [cytosol] + H2O [cytosol] + L-Isoleucine [extracellular space] => ADP [cytosol] + H+ [cytosol] + L-Isoleucine [cytosol] + Phosphate [cytosol] | several | - | (WP_054029971.1 and WP_054031729.1 and WP_054033244.1 and WP_054034079.1 and WP_083453250.1) or (WP_054031729.1 and WP_054031730.1 and WP_054031731.1 and WP_054031732.1 and WP_054034079.1) | -
INSTt2: Inositol transport in via proton symport | H+ [extracellular space] + Myo-Inositol [extracellular space] <=> H+ [cytosol] + Myo-Inositol [cytosol] | several | - | - | -
LEUabc: L-leucine transport via ABC system | ATP [cytosol] + H2O [cytosol] + L-Leucine [extracellular space] => ADP [cytosol] + H+ [cytosol] + L-Leucine [cytosol] + Phosphate [cytosol] | several | - | (WP_054029971.1 and WP_054031729.1 and WP_054033244.1 and WP_054034079.1 and WP_083453250.1) or (WP_054031729.1 and WP_054031730.1 and WP_054031731.1 and WP_054031732.1 and WP_054034079.1) | -
LYSt3r: L lysine transport out via proton antiport reversible | L-Lysine [cytosol] + H+ [extracellular space] => H+ [cytosol] + L-Lysine [extracellular space] | several | - | WP_054029667.1 or WP_054034229.1 | -
MALt2r: L malate reversible transport via proton symport | H+ [extracellular space] + L-Malate [extracellular space] <=> H+ [cytosol] + L-Malate [cytosol] | several | - | WP_054032845.1 | -
MALtpp: Malate transport via diffusion (periplasm to cytosol) | H+ [periplasm] + L-Malate [periplasm] <=> H+ [cytosol] + L-Malate [cytosol] | several | - | - | -
MALt5: Na+/malate symporter | L-Malate [extracellular space] + Sodium [extracellular space] => L-Malate [periplasm] + Sodium [periplasm] | several | - | WP_083453256.1 | -
MALTHPabc | ATP [cytosol] + H2O [cytosol] + Maltoheptaose [extracellular space] => ADP [cytosol] + H+ [cytosol] + Maltoheptaose [cytosol] + Phosphate [cytosol] | several | - | WP_054033455.1 and WP_054033457.1 and WP_054034201.1 | -
MGt5: Magnesium transport in/out via permease (no H+) | Magnesium [extracellular space] => Magnesium [cytosol] | several | - | WP_054032207.1 or WP_054032835.1 | -
MNabc: Manganese transport via ABC system | ATP [cytosol] + H2O [cytosol] + Mn2+ [extracellular space] => ADP [cytosol] + H+ [cytosol] + Mn2+ [cytosol] + Phosphate [cytosol] | several | 3.6.3.35 | (WP_054029502.1 and WP_054029503.1 and WP_083453323.1) or (WP_054029509.1 and WP_054029510.1 and WP_083453261.1 and WP_083453324.1) | -
NH4tpp_1: Ammonia ireversible transport (periplasm) | H+ [periplasm] + Ammonium [periplasm] => H+ [cytosol] + Ammonium [cytosol] | several | - | WP_083453669.1 | -
NO3t7: Nitrate transport in via nitrite antiport | Nitrite [cytosol] + Nitrate [extracellular space] => Nitrate [cytosol] + Nitrite [extracellular space] | several | - | WP_083453333.1 | -
OAO5t3pp: O-antigen unit (O5) translocase | H+ [periplasm] + Undecaprenyl diphosphate galactose-rhamnose-mannose-abequose-acetyl [cytosol] => H+ [cytosol] + Undecaprenyl diphosphate galactose-rhamnose-mannose-abequose-acetyl [periplasm] | several | - | - | -
OAO5t3ex: O-antigen unit (O5) translocase | Undecaprenyl diphosphate galactose-rhamnose-mannose-abequose-acetyl [periplasm] => Undecaprenyl diphosphate galactose-rhamnose-mannose-abequose-acetyl [extracellular space] | several | - | - | -
PDIMAT: Pdima translocase | Phthiocerol dimycocerosate A (Mtb) [cytosol] => Phthiocerol dimycocerosate A (Mtb) [extracellular space] | several | - | - | -
PIabc: Phosphate transport via ABC system | ATP [cytosol] + H2O [cytosol] + Phosphate [extracellular space] => ADP [cytosol] + H+ [cytosol] + 2 Phosphate [cytosol] | several | 3.6.3.27 | WP_054030049.1 | -
PROabc: L-proline transport via ABC system | ATP [cytosol] + H2O [cytosol] + L-Proline [extracellular space] => ADP [cytosol] + H+ [cytosol] + Phosphate [cytosol] + L-Proline [cytosol] | several | - | WP_054032672.1 and WP_054032673.1 and WP_054032989.1 | -
PTRCabc: Putrescine transport via ABC system | ATP [cytosol] + H2O [cytosol] + Putrescine [extracellular space] => ADP [cytosol] + H+ [cytosol] + Phosphate [cytosol] + Putrescine [cytosol] | several | 3.6.3.31 | WP_054033504.1 and WP_054033506.1 and WP_054033508.1 and WP_054034127.1 | -
RIBabc: D-ribose transport via ABC system | ATP [cytosol] + H2O [cytosol] + D-Ribose [extracellular space] => ADP [cytosol] + H+ [cytosol] + Phosphate [cytosol] + D-Ribose [cytosol] | several | 3.6.3.17 | WP_054033455.1 and WP_054033457.1 and WP_054034201.1 | -
RNF: Ferredoxin:NAD oxidoreductase ( 2 protons traslocation) | 3 H+ [cytosol] + Nicotinamide adenine dinucleotide [cytosol] + Ferredoxin (reduced form 4:2) [cytosol] => Nicotinamide adenine dinucleotide - reduced [cytosol] + 2 H+ [extracellular space] + Ferredoxin (oxidized form 4:2) [cytosol] | several | - | WP_054029654.1 and WP_054029655.1 and WP_054030062.1 and WP_054031475.1 and WP_076750841.1 and WP_083453275.1 | -
SPMDabc: Spermidine transport via ABC system | ATP [cytosol] + H2O [cytosol] + Spermidine [extracellular space] => ADP [cytosol] + H+ [cytosol] + Phosphate [cytosol] + Spermidine [cytosol] | several | 3.6.3.31 | WP_054033504.1 and WP_054033506.1 and WP_054033508.1 and WP_054034127.1 | -
St: Sulfur diffusion | Sulfur [extracellular space] <=> Sulfur [cytosol] | several | - | none (spontaneous) | -
TARTRt7: Tartrate/succinate antiporter | Succinate [cytosol] + L-tartrate [extracellular space] <=> L-tartrate [cytosol] + Succinate [extracellular space] | several | - | WP_054032857.1 | -
TREabc: Trehalose  transport via ABC system | ATP [cytosol] + H2O [cytosol] + Trehalose [extracellular space] => ADP [cytosol] + H+ [cytosol] + Phosphate [cytosol] + Trehalose [cytosol] | several | - | WP_054033455.1 and WP_054033457.1 and WP_054034201.1 | -
URAt2: Uracil transport in via proton symport | H+ [extracellular space] + Uracil [extracellular space] => H+ [cytosol] + Uracil [cytosol] | several | - | WP_054032262.1 | -
URATEt_1: Urate permease | H+ [extracellular space] + Urate [extracellular space] <=> H+ [cytosol] + Urate [cytosol] | several | - | - | -
VALabc: L-valine transport via ABC system | ATP [cytosol] + H2O [cytosol] + L-Valine [extracellular space] => ADP [cytosol] + H+ [cytosol] + Phosphate [cytosol] + L-Valine [cytosol] | several | - | (WP_054029971.1 and WP_054031729.1 and WP_054033244.1 and WP_054034079.1 and WP_083453250.1) or (WP_054031729.1 and WP_054031730.1 and WP_054031731.1 and WP_054031732.1 and WP_054034079.1) | -
XYLabc: D-xylose transport via ABC system | ATP [cytosol] + H2O [cytosol] + D-Xylose [extracellular space] => ADP [cytosol] + H+ [cytosol] + Phosphate [cytosol] + D-Xylose [cytosol] | several | - | WP_054033455.1 and WP_054033457.1 and WP_054034201.1 | -
ZNabc: Zinc transport via ABC system | ATP [cytosol] + H2O [cytosol] + Zinc [extracellular space] => ADP [cytosol] + H+ [cytosol] + Phosphate [cytosol] + Zinc [cytosol] | several | 3.6.3.5 | WP_054029502.1 and WP_054029503.1 and WP_083453323.1 | -
Cuabc: Copper transport via ABC system | ATP [cytosol] + H2O [cytosol] + Cu2+ [extracellular space] => ADP [cytosol] + Cu2+ [cytosol] + H+ [cytosol] + Phosphate [cytosol] | several | 3.6.3.4 | - | -
Cut1: Copper export via ATPase | ATP [cytosol] + Cu2+ [cytosol] + H2O [cytosol] => ADP [cytosol] + H+ [cytosol] + Phosphate [cytosol] + Cu2+ [extracellular space] | several | 3.6.3.4 | WP_054033488.1 or WP_054034154.1 | -
FORt2: Formate transport in via proton symport | Formate [extracellular space] + H+ [extracellular space] => Formate [cytosol] + H+ [cytosol] | several | - | WP_054029281.1 | -
FORti: Formate transport via diffusion | Formate [cytosol] => Formate [extracellular space] | several | - | WP_054029281.1 | -
Kt1: Potassium transport via uniport (facilitated diffusion) | Potassium [extracellular space] => Potassium [cytosol] | several | - | WP_054033552.1 and WP_083453740.1 | -
NAKtr | Potassium [cytosol] + Sodium [extracellular space] => Sodium [cytosol] + Potassium [extracellular space] | several | - | WP_054031163.1 | -